Pathway: Virion - Hepatitis viruses - Ostrinia nubilalis (European corn borer)
KEGG pathway onu03272
Organism: Ostrinia nubilalis (European corn borer) (Eukaryotes > Animals > Insects > Lepidoptera)
Projected from a reference pathway through KEGG orthologs, so not all of it need apply to this organism.
Class: Genetic Information Processing > Information processing in viruses

Genes:
- Egfr (135086547): epidermal growth factor receptor-like isoform X1 [K04361; EC 2.7.10.1]
- SCRB4 (135072727): protein peste-like [K13885]
- 135077046: scavenger receptor class B member 1-like [K13885]
- 135077048: scavenger receptor class B member 1-like [K13885]
- 135085669: lysosome membrane protein 2-like isoform X1 [K13885]
- dsb (135085673): scavenger receptor class B member 1 [K13885]
- 135085736: lysosome membrane protein 2-like [K13885]
- 135085749: scavenger receptor class B member 1-like [K13885]
- emp (135085809): scavenger receptor class B member 1 [K13885]
- Tsp2A (135073088): tetraspanin-2A isoform X1 [K06460]
- 135088104: lysosome-associated membrane glycoprotein 1-like [K06528]
- 135073362: venom dipeptidyl peptidase 4-like [K01278; EC 3.4.14.5]
- 135087956: venom dipeptidyl peptidase 4-like [K01278; EC 3.4.14.5]
- ALiX (135077069): programmed cell death 6-interacting protein [K12200]
- Ist1 (135071223): IST1 homolog [K19476]
- Chmp1 (135071267): charged multivesicular body protein 1b [K12197]
- shrb (135083311): charged multivesicular body protein 4b [K12194]
- 135085871: charged multivesicular body protein 7 [K15053]
- Vps4 (135076842): vacuolar protein sorting-associated protein 4 [K12196]
- 135071664: CD63 antigen-like [K06497]
- 135071676: CD63 antigen-like [K06497]
- 135071677: tetraspanin-9-like [K06497]
- 135071678: CD63 antigen [K06497]
- 135071687: CD63 antigen-like [K06497]
- 135072077: CD63 antigen-like [K06497]
- 135077793: 23 kDa integral membrane protein-like isoform X1 [K06497]
- 135077941: 23 kDa integral membrane protein-like [K06497]
- 135077954: leukocyte surface antigen CD53-like [K06497]
- 135083342: CD63 antigen-like [K06497]
- TSG101 (135080083): tumor susceptibility gene 101 protein [K12183]
